# Protein export - Campylobacter mucosalis
KEGG pathway cmuc03060
Organism: Campylobacter mucosalis (Prokaryotes > Bacteria > Campylobacterota > Campylobacter)
Genes are placed on KEGG's reference pathway by orthology. The organism may not use every step.
Class: Genetic Information Processing > Folding, sorting and degradation

Genes:
  secY (CMCT_1680): preprotein translocase SecYEG, SecY subunit [K03076]
  secE (CMCT_0458): preprotein translocase SecYEG, SecE subunit [K03073]
  secG (CMCT_1729): preprotein translocase SecYEG, SecG subunit [K03075]
  secD (CMCT_1117): protein-export membrane protein SecD [K03072]
  secF (CMCT_1116): protein-export membrane protein SecF [K03074]
  yajC (CMCT_1118): preprotein translocase subunit YajC [K03210]
  oxaA (CMCT_1229): membrane protein insertase, YidC/Oxa1 family [K03217]
  secA (CMCT_1176): preprotein translocase, SecA subunit [K03070; EC 7.4.2.8]
  ffh (CMCT_1285): signal recognition particle protein [K03106; EC 3.6.5.4]
  ftsY (CMCT_0958): cell division protein FtsY [K03110]
  CMCT_1606: twin arginine translocation system, TatA/E family protein [K03116]
  tatB (CMCT_0929): twin arginine translocation system, TatB protein [K03117]
  tatC (CMCT_0930): twin arginine translocation system, TatC protein [K03118]
  lepB (CMCT_1199): leader peptidase (signal peptidase I) [K03100; EC 3.4.21.89]
  lspA (CMCT_1704): prolipoprotein signal peptidase II [K03101; EC 3.4.23.36]
